Organism: Escovopsis weberi. Proteins placed by automatic annotation (unreviewed entries).

Sub-pathway: protein N(6)-(lipoyl)lysine from octanoyl-[acyl-carrier-protein]
Step 1 of 2: lipoyl(octanoyl) transferase (EC 2.3.1.181). Genes: ESCO_004161 (A0A0M8MWE9)
  octanoyl-[ACP] + L-lysyl-[protein] = N(6)-octanoyl-L-lysyl-[protein] + holo-[ACP] + H(+) [RHEA:17665]
Step 2 of 2: lipoyl synthase (EC 2.8.1.8). Genes: ESCO_004080 (A0A0M8N5C3)
  [[Fe-S] cluster scaffold protein carrying a second [4Fe-4S](2+) cluster] + N(6)-octanoyl-L-lysyl-[protein] + 2 oxidized [2Fe-2S]-[ferredoxin] + 2 S-adenosyl-L-methionine + 4 H(+) = [[Fe-S] cluster scaffold protein] + N(6)-[(R)-dihydrolipoyl]-L-lysyl-[protein] + 4 Fe(3+) + 2 hydrogen sulfide + 2 5'-deoxyadenosine + 2 L-methionine + 2 reduced [2Fe-2S]-[ferredoxin] [RHEA:16585]

Pathway: protein lipoylation via endogenous pathway (protein modification) in Escovopsis weberi.
